L-arginine biosynthesis I (via L-ornithine)

Organism: Ananas comosus
Source: PineappleCyc enzyme list, placed on PMN pathways by enzyme name (computationally predicted pathway/genome database)

Identifier: ARGSYN-PWY
Pathway class: L-arginine Biosynthesis
Sub-pathways: L-ornithine biosynthesis I
Linked pathways: L-glutamate -> L-glutamate Biosynthesis; L-aspartate -> L-aspartate biosynthesis
Evidence in the reference record: computational

Summary (from the reference record of this pathway):
In bacteria, fungi and plants, arginine is synthesized from ornithine. Ornithine can be formed either from the liner pathway (depicted here), or from the cyclic pathway (arginine biosynthesis II (acetyl cycle)). In the linear pathway, acetylornithine deacetylase (NAOD) is required for releasing ornithine from acetylornithine. NAOD activity has not been reported in plants. In the cyclic pathway, acetylornithine:N-acetylglutamate actyltransferase is required for releasing ornithine from acetylornithine. Arabidopsis homologs have been identified for catalyzing each of the steps in arginine biosynthesis. Yet, none has been demonstrated with enzyme activity experimentally.

Reactions in order:
1. 2 ATP + L-glutamine + hydrogen carbonate + H2O => L-glutamate + carbamoyl phosphate + 2 ADP + phosphate + 2 H+ (EC 6.3.5.5; CARBPSYN-RXN)
   enzyme: carbamoyl phosphate synthetase, encoded by Aco005858, Aco027278, Aco010178, Aco007091
[L-ornithine biosynthesis I]
2. acetyl-CoA + L-glutamate => N-acetyl-L-glutamate + coenzyme A + H+ (EC 2.3.1.1; N-ACETYLTRANSFER-RXN)
   enzyme: N-acetylglutamate synthase, encoded by Aco003818, Aco008551, Aco012327, Aco016865, Aco001478
3. N-acetyl-L-glutamate + ATP => N-acetylglutamyl-phosphate + ADP (EC 2.7.2.8; ACETYLGLUTKIN-RXN)
   enzyme: acetylglutamate kinase, encoded by Aco012831
4. H+ + N-acetylglutamyl-phosphate + NADPH => N-acetyl-L-glutamate 5-semialdehyde + NADP+ + phosphate (EC 1.2.1.38; N-ACETYLGLUTPREDUCT-RXN)
   enzyme: N-acetylglutamylphosphate reductase, encoded by Aco004930, Aco000033
5. L-glutamate + N-acetyl-L-glutamate 5-semialdehyde <=> N-acetyl-L-ornithine + 2-oxoglutarate (EC 2.6.1.11; ACETYLORNTRANSAM-RXN)
   enzyme: N-acetylornithine aminotransferase, encoded by Aco001529, Aco001566
6. N-acetyl-L-ornithine + H2O => L-ornithine + acetate (EC 3.5.1.16; ACETYLORNDEACET-RXN)
   enzyme: acetylornithine deacetylase, encoded by Aco012896, Aco018849, Aco028297, Aco028298, Aco028299
7. L-ornithine + carbamoyl phosphate <=> H+ + L-citrulline + phosphate (EC 2.1.3.3; ORNCARBAMTRANSFER-RXN)
   enzyme: ornithine carbamoyltransferase, encoded by Aco012775
   follows step 1
8. L-aspartate + L-citrulline + ATP => H+ + L-arginino-succinate + diphosphate + AMP (EC 6.3.4.5; ARGSUCCINSYN-RXN)
   enzyme: argininosuccinate synthase, encoded by Aco003488, Aco006377, Aco008081
9. L-arginino-succinate => L-arginine + fumarate (EC 4.3.2.1; ARGSUCCINLYA-RXN)
   enzyme: argininosuccinate lyase, encoded by Aco001791

Genes (24): Aco005858, Aco027278, Aco010178, Aco007091, Aco003818, Aco008551, Aco012327, Aco016865, Aco001478, Aco012831, Aco004930, Aco000033, Aco001529, Aco001566, Aco012896, Aco018849, Aco028297, Aco028298, Aco028299, Aco012775, Aco003488, Aco006377, Aco008081, Aco001791
